Gluconeogenesis in Acinetobacter beijerinckii CIP 110307

Class: Carbohydrate biosynthesis. Proteins placed by automatic annotation (unreviewed entries).

Member: phosphoenolpyruvate carboxykinase (GTP) (EC 4.1.1.32). Genes: pckG (F933_03238, N9DYA0)
  oxaloacetate + GTP = phosphoenolpyruvate + GDP + CO2 [RHEA:10388]
Member: pyruvate, water dikinase (EC 2.7.9.2). Genes: F933_02889 (N9F861)
  pyruvate + ATP + H2O = phosphoenolpyruvate + AMP + phosphate + 2 H(+) [RHEA:11364]
Member: glucose-6-phosphate isomerase (EC 5.3.1.9). Genes: pgi (F933_01896, N9FFX0)
  alpha-D-glucose 6-phosphate = beta-D-fructose 6-phosphate [RHEA:11816]
Member: triose-phosphate isomerase (EC 5.3.1.1). Genes: tpiA (F933_02174, N9FNE8)
  D-glyceraldehyde 3-phosphate = dihydroxyacetone phosphate [RHEA:18585]
